L-cysteine biosynthesis in Candidatus Hydrogenisulfobacillus filiaventi

Class: Amino-acid biosynthesis. Proteins placed by automatic annotation (unreviewed entries).

Sub-pathway: L-cysteine from L-serine
Step 2 of 2: cysteine synthase (EC 2.5.1.47). Genes: cysK (R50_1328, A0A6F8ZFX3), cysK (R50_1277, A0A6F8ZGI9)
  O-acetyl-L-serine + hydrogen sulfide = L-cysteine + acetate [RHEA:14829]
